Purine metabolism - Brevibacillus ruminantium
KEGG pathway brum00230
Organism: Brevibacillus ruminantium (Prokaryotes > Bacteria > Bacilli > Brevibacillus)
Projected from a reference pathway through KEGG orthologs, so not all of it need apply to this organism.
Class: Metabolism > Nucleotide metabolism

De novo purine biosynthesis, PRPP + glutamine => IMP (module M00048, complete in this genome)
1. 5-Phospho-alpha-D-ribose 1-diphosphate + L-Glutamine => 5-Phosphoribosylamine. 5-Phosphoribosylamine + Diphosphate + L-Glutamate <=> L-Glutamine + 5-Phospho-alpha-D-ribose 1-diphosphate + H2O (R01072, EC 2.4.2.14). Catalysed by amidophosphoribosyltransferase: purF (NDK47_03590).
2. 5-Phosphoribosylamine => 5'-Phosphoribosylglycinamide. ATP + 5-Phosphoribosylamine + Glycine <=> ADP + Orthophosphate + 5'-Phosphoribosylglycinamide (R04144, EC 6.3.4.13). Catalysed by phosphoribosylamine---glycine ligase: purD (NDK47_03630).
3. 5'-Phosphoribosylglycinamide => 5'-Phosphoribosyl-N-formylglycinamide. 10-Formyltetrahydrofolate + 5'-Phosphoribosylglycinamide <=> Tetrahydrofolate + 5'-Phosphoribosyl-N-formylglycinamide (R04325, EC 2.1.2.2). Catalysed by phosphoribosylglycinamide formyltransferase 1: purN (NDK47_03600).
4. 5'-Phosphoribosyl-N-formylglycinamide => 2-(Formamido)-N1-(5'-phosphoribosyl)acetamidine. ATP + 5'-Phosphoribosyl-N-formylglycinamide + L-Glutamine + H2O <=> ADP + Orthophosphate + 2-(Formamido)-N1-(5'-phosphoribosyl)acetamidine + L-Glutamate (R04463, EC 6.3.5.3). Catalysed by phosphoribosylformylglycinamidine synthase subunit PurS: purS (NDK47_03575); phosphoribosylformylglycinamidine synthase subunit PurQ / glutaminase: purQ (NDK47_03580); phosphoribosylformylglycinamidine synthase subunit PurL: purL (NDK47_03585).
5. 2-(Formamido)-N1-(5'-phosphoribosyl)acetamidine => Aminoimidazole ribotide. ATP + 2-(Formamido)-N1-(5'-phosphoribosyl)acetamidine <=> ADP + Orthophosphate + Aminoimidazole ribotide (R04208, EC 6.3.3.1). Catalysed by phosphoribosylformylglycinamidine cyclo-ligase: purM (NDK47_03595).
6. Aminoimidazole ribotide => 5-Carboxyamino-1-(5-phospho-D-ribosyl)imidazole. ATP + Aminoimidazole ribotide + HCO3- <=> ADP + Orthophosphate + 5-Carboxyamino-1-(5-phospho-D-ribosyl)imidazole (R07404, EC 6.3.4.18). Catalysed by 5-(carboxyamino)imidazole ribonucleotide synthase: purK (NDK47_03480).
7. 5-Carboxyamino-1-(5-phospho-D-ribosyl)imidazole <=> 1-(5-Phospho-D-ribosyl)-5-amino-4-imidazolecarboxylate (R07405, EC 5.4.99.18). Catalysed by 5-(carboxyamino)imidazole ribonucleotide mutase: purE (NDK47_03475).
8. 1-(5-Phospho-D-ribosyl)-5-amino-4-imidazolecarboxylate <=> 1-(5'-Phosphoribosyl)-5-amino-4-(N-succinocarboxamide)-imidazole. ATP + 1-(5-Phospho-D-ribosyl)-5-amino-4-imidazolecarboxylate + L-Aspartate <=> ADP + Orthophosphate + 1-(5'-Phosphoribosyl)-5-amino-4-(N-succinocarboxamide)-imidazole (R04591, EC 6.3.2.6). Catalysed by phosphoribosylaminoimidazole-succinocarboxamide synthase: NDK47_03570.
9. 1-(5'-Phosphoribosyl)-5-amino-4-(N-succinocarboxamide)-imidazole <=> 1-(5'-Phosphoribosyl)-5-amino-4-imidazolecarboxamide. 1-(5'-Phosphoribosyl)-5-amino-4-(N-succinocarboxamide)-imidazole <=> Fumarate + 1-(5'-Phosphoribosyl)-5-amino-4-imidazolecarboxamide (R04559, EC 4.3.2.2). Catalysed by adenylosuccinate lyase: purB (NDK47_03485).
10. 1-(5'-Phosphoribosyl)-5-amino-4-imidazolecarboxamide => 1-(5'-Phosphoribosyl)-5-formamido-4-imidazolecarboxamide. 10-Formyltetrahydrofolate + 1-(5'-Phosphoribosyl)-5-amino-4-imidazolecarboxamide <=> Tetrahydrofolate + 1-(5'-Phosphoribosyl)-5-formamido-4-imidazolecarboxamide (R04560, EC 2.1.2.3). Catalysed by phosphoribosylaminoimidazolecarboxamide formyltransferase / IMP cyclohydrolase: purH (NDK47_03625).
11. 1-(5'-Phosphoribosyl)-5-formamido-4-imidazolecarboxamide <=> IMP. IMP + H2O <=> 1-(5'-Phosphoribosyl)-5-formamido-4-imidazolecarboxamide (R01127, EC 3.5.4.10). Catalysed by phosphoribosylaminoimidazolecarboxamide formyltransferase / IMP cyclohydrolase: purH.

Guanine ribonucleotide biosynthesis, IMP => GDP,GTP (module M00050, complete in this genome)
1. IMP => Xanthosine 5'-phosphate. IMP + NAD+ + H2O <=> Xanthosine 5'-phosphate + NADH + H+ (R01130, EC 1.1.1.205). Catalysed by IMP dehydrogenase: guaB (NDK47_00095).
2. Xanthosine 5'-phosphate => GMP. ATP + Xanthosine 5'-phosphate + Ammonia <=> AMP + Diphosphate + GMP (R01230, EC 6.3.5.2). Catalysed by GMP synthase (glutamine-hydrolysing): guaA (NDK47_03455). Alternatively: ATP + Xanthosine 5'-phosphate + L-Glutamine + H2O <=> AMP + Diphosphate + GMP + L-Glutamate (R01231, EC 6.3.5.2). Catalysed by GMP synthase (glutamine-hydrolysing): guaA.
3. GMP <=> GDP. ATP + GMP <=> ADP + GDP (R00332, EC 2.7.4.8). Catalysed by guanylate kinase: gmk (NDK47_10400).
4. GDP <=> GTP. ATP + GDP <=> ADP + GTP (R00330, EC 2.7.4.6). Catalysed by nucleoside-diphosphate kinase: ndk (NDK47_15130).

Adenine ribonucleotide biosynthesis, IMP => ADP,ATP (module M00049, complete in this genome)
1. IMP => N6-(1,2-Dicarboxyethyl)-AMP. GTP + IMP + L-Aspartate <=> GDP + Orthophosphate + N6-(1,2-Dicarboxyethyl)-AMP (R01135, EC 6.3.4.4). Catalysed by adenylosuccinate synthase: NDK47_27375.
2. N6-(1,2-Dicarboxyethyl)-AMP => AMP. N6-(1,2-Dicarboxyethyl)-AMP <=> Fumarate + AMP (R01083, EC 4.3.2.2). Catalysed by adenylosuccinate lyase: purB.
3. AMP <=> ADP. ATP + AMP <=> 2 ADP (R00127, EC 2.7.4.3). Catalysed by adenylate kinase: NDK47_01600.
4. ADP <=> ATP. ATP + NDP <=> ADP + Nucleoside triphosphate (R00331, EC 2.7.4.6). Catalysed by nucleoside-diphosphate kinase: ndk.

Deoxyribonucleotide biosynthesis, ADP/GDP/CDP/UDP => dATP/dGTP/dCTP/dUTP (module M00053, complete in this genome)
1. ADP => dADP. dADP + Thioredoxin disulfide + H2O <=> Thioredoxin + ADP (R02017, EC 1.17.4.1). Catalysed by ribonucleoside-diphosphate reductase alpha chain: NDK47_14740; ribonucleoside-diphosphate reductase beta chain: NDK47_14735.
2. dADP <=> dATP. ATP + dADP <=> ADP + dATP (R01137, EC 2.7.4.6). Catalysed by nucleoside-diphosphate kinase: ndk.
3. New starting compound: GDP => dGDP. dGDP + Thioredoxin disulfide + H2O <=> GDP + Thioredoxin (R02019, EC 1.17.4.1). Catalysed by ribonucleoside-diphosphate reductase alpha chain: NDK47_14740; ribonucleoside-diphosphate reductase beta chain: NDK47_14735.
4. dGDP <=> dGTP. ATP + dGDP <=> ADP + dGTP (R01857, EC 2.7.4.6). Catalysed by nucleoside-diphosphate kinase: ndk.
5. New starting compound: CDP => dCDP. dCDP + Thioredoxin disulfide + H2O <=> Thioredoxin + CDP (R02024, EC 1.17.4.1). Catalysed by ribonucleoside-diphosphate reductase alpha chain: NDK47_14740; ribonucleoside-diphosphate reductase beta chain: NDK47_14735.
6. dCDP => dCTP. ATP + dCDP <=> ADP + dCTP (R02326, EC 2.7.4.6). Catalysed by nucleoside-diphosphate kinase: ndk.
7. New starting compound: UDP => dUDP. dUDP + Thioredoxin disulfide + H2O <=> Thioredoxin + UDP (R02018, EC 1.17.4.1). Catalysed by ribonucleoside-diphosphate reductase alpha chain: NDK47_14740; ribonucleoside-diphosphate reductase beta chain: NDK47_14735.
8. dUDP => dUTP. ATP + dUDP <=> ADP + dUTP (R02331, EC 2.7.4.6). Catalysed by nucleoside-diphosphate kinase: ndk.

Adenine ribonucleotide degradation, AMP => Urate (module M00958, partly present)
1. AMP => IMP. Reaction R00181. No gene is listed for this step.
2. IMP => Inosine. IMP + H2O <=> Inosine + Orthophosphate (R01126, EC 3.1.3.5). Catalysed by 5'/3'-nucleotidase: surE (NDK47_02475), surE (NDK47_08545); 5'-nucleotidase / UDP-sugar diphosphatase: NDK47_18605.
3. From the substrate of step 1: AMP => Adenosine. AMP + H2O <=> Adenosine + Orthophosphate (R00183, EC 3.1.3.5). Catalysed by 5'/3'-nucleotidase: surE; 5'-nucleotidase / UDP-sugar diphosphatase: NDK47_18605.
4. Adenosine => Inosine. Adenosine + H2O <=> Inosine + Ammonia (R01560, EC 3.5.4.4). Catalysed by purine-nucleoside/S-methyl-5'-thioadenosine phosphorylase / adenosine deaminase: pgeF (NDK47_09975).
5. Inosine <=> Hypoxanthine. Inosine + Orthophosphate <=> Hypoxanthine + alpha-D-Ribose 1-phosphate (R01863, EC 2.4.2.1). Catalysed by purine-nucleoside phosphorylase: NDK47_15595; purine-nucleoside phosphorylase: deoD (NDK47_13600); purine-nucleoside/S-methyl-5'-thioadenosine phosphorylase / adenosine deaminase: pgeF.
6. Hypoxanthine => Xanthine. Reaction R01768 or R01769. No gene is listed for this step.
7. Xanthine => Urate. Reaction R02103 or R02107. No gene is listed for this step.

Guanine ribonucleotide degradation, GMP => Urate (module M00959, partly present)
1. GMP => Guanosine. GMP + H2O <=> Guanosine + Orthophosphate (R01227, EC 3.1.3.5). Catalysed by 5'/3'-nucleotidase: surE; 5'-nucleotidase / UDP-sugar diphosphatase: NDK47_18605.
2. Guanosine <=> Guanine. Guanosine + Orthophosphate <=> Guanine + alpha-D-Ribose 1-phosphate (R02147, EC 2.4.2.1). Catalysed by purine-nucleoside phosphorylase: NDK47_15595; purine-nucleoside phosphorylase: deoD; purine-nucleoside/S-methyl-5'-thioadenosine phosphorylase / adenosine deaminase: pgeF.
3. Guanine => Xanthine. Guanine + H2O <=> Xanthine + Ammonia (R01676, EC 3.5.4.3). Catalysed by guanine deaminase: NDK47_06535.
4. Xanthine => Urate. Reaction R02103 or R02107. No gene is listed for this step.

Further reactions
(S)-Allantoin <=> Allantoate. (S)-Allantoin + H2O <=> Allantoate (R02425, EC 3.5.2.5). Catalysed by allantoinase: allB (NDK47_10230).
D-Ribose 5-phosphate => 5-Phospho-alpha-D-ribose 1-diphosphate. ATP + D-Ribose 5-phosphate <=> AMP + 5-Phospho-alpha-D-ribose 1-diphosphate (R01049, EC 2.7.6.1). Catalysed by ribose-phosphate pyrophosphokinase: NDK47_00670.
1-(5'-Phosphoribosyl)-5-amino-4-imidazolecarboxamide <=> 5-Amino-4-imidazolecarboxyamide. 1-(5'-Phosphoribosyl)-5-amino-4-imidazolecarboxamide + Diphosphate <=> 5-Amino-4-imidazolecarboxyamide + 5-Phospho-alpha-D-ribose 1-diphosphate (R04378, EC 2.4.2.7). Catalysed by adenine phosphoribosyltransferase: NDK47_18245.
Adenine => Hypoxanthine. Adenine + H2O <=> Hypoxanthine + Ammonia (R01244, EC 3.5.4.2). Catalysed by adenine deaminase: NDK47_03655, NDK47_26355.
Hypoxanthine => IMP. IMP + Diphosphate <=> Hypoxanthine + 5-Phospho-alpha-D-ribose 1-diphosphate (R01132, EC 2.4.2.8). Catalysed by hypoxanthine phosphoribosyltransferase: hpt (NDK47_00815).
Adenine <=> Deoxyadenosine. Deoxyadenosine + Orthophosphate <=> Adenine + 2-Deoxy-D-ribose 1-phosphate (R02557, EC 2.4.2.1). Catalysed by purine-nucleoside phosphorylase: NDK47_15595; purine-nucleoside phosphorylase: deoD.
Deoxyadenosine => dAMP. ATP + Deoxyadenosine <=> ADP + dAMP (R02089, EC 2.7.1.76). Catalysed by deoxyadenosine/deoxycytidine kinase: NDK47_16640.
dAMP <=> dADP. ATP + dAMP <=> ADP + dADP (R01547, EC 2.7.4.3). Catalysed by adenylate kinase: NDK47_01600.
dAMP <=> Deoxyadenosine. dAMP + H2O <=> Deoxyadenosine + Orthophosphate (R02088, EC 3.1.3.5). Catalysed by 5'/3'-nucleotidase: surE; 5'-nucleotidase / UDP-sugar diphosphatase: NDK47_18605.
Deoxyinosine <=> Hypoxanthine. Deoxyinosine + Orthophosphate <=> Hypoxanthine + 2-Deoxy-D-ribose 1-phosphate (R02748, EC 2.4.2.1). Catalysed by purine-nucleoside phosphorylase: NDK47_15595; purine-nucleoside phosphorylase: deoD.
AMP <=> Adenine. AMP + Diphosphate <=> Adenine + 5-Phospho-alpha-D-ribose 1-diphosphate (R00190, EC 2.4.2.7). Catalysed by adenine phosphoribosyltransferase: NDK47_18245.
Adenosine <=> Adenine. Adenosine + Orthophosphate <=> Adenine + alpha-D-Ribose 1-phosphate (R01561, EC 2.4.2.1). Catalysed by purine-nucleoside phosphorylase: NDK47_15595; purine-nucleoside phosphorylase: deoD; purine-nucleoside/S-methyl-5'-thioadenosine phosphorylase / adenosine deaminase: pgeF.
Xanthine => Xanthosine 5'-phosphate. Xanthosine 5'-phosphate + Diphosphate <=> Xanthine + 5-Phospho-alpha-D-ribose 1-diphosphate (R02142, EC 2.4.2.22, 2.4.2.8). Catalysed by hypoxanthine phosphoribosyltransferase: hpt; xanthine phosphoribosyltransferase: NDK47_06890.
Xanthosine 5'-phosphate => Xanthosine. Xanthosine 5'-phosphate + H2O <=> Xanthosine + Orthophosphate (R02719, EC 3.1.3.5). Catalysed by 5'/3'-nucleotidase: surE; 5'-nucleotidase / UDP-sugar diphosphatase: NDK47_18605.
Xanthosine <=> Xanthine. Xanthosine + Orthophosphate <=> Xanthine + alpha-D-Ribose 1-phosphate (R02297, EC 2.4.2.1). Catalysed by purine-nucleoside phosphorylase: NDK47_15595; purine-nucleoside phosphorylase: deoD.
Urea => HCO3- + Ammonia. Urea + 2 H2O <=> HCO3- + 2 Ammonia (R13420, EC 3.5.1.5). Catalysed by urease subunit alpha: ureC (NDK47_23410); urease subunit beta: NDK47_23415; urease subunit gamma: NDK47_23420.
Carbamoyl phosphate => HCO3- + Ammonia. ATP + Ammonia + HCO3- <=> ADP + Carbamoyl phosphate + H2O (R00150, EC 2.7.2.2). Catalysed by carbamate kinase: arcC (NDK47_19500).
P1,P4-Bis(5'-adenosyl)tetraphosphate => ADP. P1,P4-Bis(5'-adenosyl)tetraphosphate + H2O <=> 2 ADP (R00125, EC 3.6.1.41). Catalysed by bis(5'-nucleosyl)-tetraphosphatase (symmetrical): yqeK (NDK47_17335).
ATP => 3',5'-Cyclic AMP. ATP <=> 3',5'-Cyclic AMP + Diphosphate (R00089, EC 4.6.1.1). Catalysed by adenylate cyclase: NDK47_13925.
Guanine => GMP. GMP + Diphosphate <=> Guanine + 5-Phospho-alpha-D-ribose 1-diphosphate (R01229, EC 2.4.2.22, 2.4.2.8). Catalysed by hypoxanthine phosphoribosyltransferase: hpt; xanthine phosphoribosyltransferase: NDK47_06890.
dGTP => dGMP. dGTP + H2O <=> dGMP + Diphosphate (R01855, EC 3.6.1.-). Catalysed by XTP/dITP diphosphohydrolase: NDK47_18715.
dGMP <=> Deoxyguanosine. dGMP + H2O <=> Deoxyguanosine + Orthophosphate (R01968, EC 3.1.3.5). Catalysed by 5'/3'-nucleotidase: surE; 5'-nucleotidase / UDP-sugar diphosphatase: NDK47_18605.
Deoxyguanosine <=> dGMP. ATP + Deoxyguanosine <=> ADP + dGMP (R01967, EC 2.7.1.113). Catalysed by deoxyguanosine kinase: NDK47_16645.
dGMP <=> dGDP. ATP + dGMP <=> ADP + dGDP (R02090, EC 2.7.4.8). Catalysed by guanylate kinase: gmk.
N6-Succino-2-amino-2'-deoxyadenylate => dZMP. N6-Succino-2-amino-2'-deoxyadenylate <=> dZMP + Fumarate (R12851, EC 4.3.2.2). Catalysed by adenylosuccinate lyase: purB.
dZMP => dZDP. dZMP + ATP <=> dZDP + ADP (R12852, EC 2.7.4.8). Catalysed by guanylate kinase: gmk.
dZDP => dZTP. dZDP + ATP <=> dZTP + ADP (R12853, EC 2.7.4.6). Catalysed by nucleoside-diphosphate kinase: ndk.
Deoxyguanosine <=> Guanine. Deoxyguanosine + Orthophosphate <=> Guanine + 2-Deoxy-D-ribose 1-phosphate (R01969, EC 2.4.2.1). Catalysed by purine-nucleoside phosphorylase: NDK47_15595; purine-nucleoside phosphorylase: deoD.
dGTP => Deoxyguanosine. dGTP + H2O <=> Deoxyguanosine + Triphosphate (R01856, EC 3.1.5.1). Catalysed by dGTPase: NDK47_04275.
GTP => Guanosine 3'-diphosphate 5'-triphosphate. ATP + GTP <=> AMP + Guanosine 3'-diphosphate 5'-triphosphate (R00429, EC 2.7.6.5). Catalysed by GTP diphosphokinase / guanosine-3',5'-bis(diphosphate) 3'-diphosphatase: NDK47_18240; GTP pyrophosphokinase: NDK47_07085, NDK47_13580.
Guanosine 3'-diphosphate 5'-triphosphate <=> Guanosine 3',5'-bis(diphosphate). Guanosine 3'-diphosphate 5'-triphosphate + H2O <=> Guanosine 3',5'-bis(diphosphate) + Orthophosphate (R03409, EC 3.6.1.11, 3.6.1.40). Catalysed by exopolyphosphatase / guanosine-5'-triphosphate,3'-diphosphate pyrophosphatase: NDK47_21450.
Guanosine 3',5'-bis(diphosphate) <=> GDP. Guanosine 3',5'-bis(diphosphate) + H2O <=> GDP + Diphosphate (R00336, EC 3.1.7.2). Catalysed by GTP diphosphokinase / guanosine-3',5'-bis(diphosphate) 3'-diphosphatase: NDK47_18240.
GTP => 3',5'-Cyclic GMP. GTP <=> 3',5'-Cyclic GMP + Diphosphate (R00434, EC 4.6.1.1). Catalysed by adenylate cyclase: NDK47_13925.
ITP => IDP. ITP + H2O <=> IDP + Orthophosphate (R00719, EC 3.6.1.73). Catalysed by inosine/xanthosine triphosphatase: NDK47_08060.
IDP <=> ITP. ATP + IDP <=> ADP + ITP (R00722, EC 2.7.4.6). Catalysed by nucleoside-diphosphate kinase: ndk.
ITP => IMP. ITP + H2O <=> IMP + Diphosphate (R00720, EC 3.6.1.66). Catalysed by XTP/dITP diphosphohydrolase: NDK47_18715.
ADP-ribose => D-Ribose 5-phosphate. ADP-ribose + H2O <=> AMP + D-Ribose 5-phosphate (R01054, EC 3.6.1.13, 3.6.1.-). Catalysed by ADP-ribose diphosphatase: NDK47_15630.
alpha-D-Ribose 1-phosphate <=> D-Ribose 5-phosphate (R01057, EC 5.4.2.2, 5.4.2.7). Catalysed by phosphoglucomutase: NDK47_14245; phosphopentomutase: deoB (NDK47_15600).
XTP => Xanthosine 5'-phosphate. XTP + H2O <=> Xanthosine 5'-phosphate + Diphosphate (R02720, EC 3.6.1.66). Catalysed by XTP/dITP diphosphohydrolase: NDK47_18715.
dIDP <=> dITP. ATP + dIDP <=> ADP + dITP (R03530, EC 2.7.4.6). Catalysed by nucleoside-diphosphate kinase: ndk.
dITP => 2'-Deoxyinosine 5'-phosphate. dITP + H2O <=> 2'-Deoxyinosine 5'-phosphate + Diphosphate (R03531, EC 3.6.1.66). Catalysed by XTP/dITP diphosphohydrolase: NDK47_18715.
2',3'-Cyclic AMP => 3'-AMP. 2',3'-Cyclic AMP + H2O <=> 3'-AMP (R03537, EC 3.1.4.16). Catalysed by 2',3'-cyclic-nucleotide 2'-phosphodiesterase / 3'-nucleotidase: NDK47_18365, NDK47_26605; 2',3'-cyclic-nucleotide 2'-phosphodiesterase: NDK47_12365.
3'-AMP => Adenosine. 3'-AMP + H2O <=> Adenosine + Orthophosphate (R01562, EC 3.1.3.6). Catalysed by 2',3'-cyclic-nucleotide 2'-phosphodiesterase / 3'-nucleotidase: NDK47_18365, NDK47_26605; 5'/3'-nucleotidase: surE.
2',3'-Cyclic GMP => Guanosine 3'-phosphate. 2',3'-Cyclic GMP + H2O <=> Guanosine 3'-phosphate (R05135, EC 3.1.4.16). Catalysed by 2',3'-cyclic-nucleotide 2'-phosphodiesterase / 3'-nucleotidase: NDK47_18365, NDK47_26605; 2',3'-cyclic-nucleotide 2'-phosphodiesterase: NDK47_12365.
Guanosine 3'-phosphate => Guanosine. Guanosine 3'-phosphate + H2O <=> Guanosine + Orthophosphate (R02148, EC 3.1.3.6). Catalysed by 2',3'-cyclic-nucleotide 2'-phosphodiesterase / 3'-nucleotidase: NDK47_18365, NDK47_26605; 5'/3'-nucleotidase: surE.
Sulfate => Adenylyl sulfate. ATP + Sulfate <=> Diphosphate + Adenylyl sulfate (R00529, EC 2.7.7.4). Catalysed by sulfate adenylyltransferase: sat (NDK47_19345).

Modules complete in this genome
De novo purine biosynthesis, PRPP + glutamine => IMP (M00048)
Adenine ribonucleotide biosynthesis, IMP => ADP,ATP (M00049)
Guanine ribonucleotide biosynthesis, IMP => GDP,GTP (M00050)
Deoxyribonucleotide biosynthesis, ADP/GDP/CDP/UDP => dATP/dGTP/dCTP/dUTP (M00053)
PRPP biosynthesis, ribose-5P => PRPP (M00005)
